A KEGG organism pathway
Organism: Methanospirillum hungatei (Prokaryotes > Archaea > Methanobacteriota > Methanospirillum)
Projected from a reference pathway through KEGG orthologs, so not all of it need apply to this organism.

[Reactions]
Acetoacetyl-[acp] <=> (3R)-3-Hydroxybutanoyl-[acyl-carrier protein]. (3R)-3-Hydroxybutanoyl-[acyl-carrier protein] + NADP+ <=> Acetoacetyl-[acp] + NADPH + H+ (R04533, EC 1.1.1.100). Catalysed by 3-oxoacyl-[acyl-carrier protein] reductase: Mhun_3114, Mhun_3155.
3-Oxohexanoyl-[acp] <=> (3R)-3-Hydroxyhexanoyl-[acyl-carrier protein]. (3R)-3-Hydroxyhexanoyl-[acyl-carrier protein] + NADP+ <=> 3-Oxohexanoyl-[acp] + NADPH + H+ (R04953, EC 1.1.1.100). Catalysed by 3-oxoacyl-[acyl-carrier protein] reductase: Mhun_3114, Mhun_3155.
3-Oxooctanoyl-[acp] <=> (3R)-3-Hydroxyoctanoyl-[acyl-carrier protein]. (3R)-3-Hydroxyoctanoyl-[acyl-carrier protein] + NADP+ <=> 3-Oxooctanoyl-[acp] + NADPH + H+ (R04536, EC 1.1.1.100). Catalysed by 3-oxoacyl-[acyl-carrier protein] reductase: Mhun_3114, Mhun_3155.
3-Oxodecanoyl-[acp] <=> (3R)-3-Hydroxydecanoyl-[acyl-carrier protein]. (3R)-3-Hydroxydecanoyl-[acyl-carrier protein] + NADP+ <=> 3-Oxodecanoyl-[acp] + NADPH (R04534, EC 1.1.1.100). Catalysed by 3-oxoacyl-[acyl-carrier protein] reductase: Mhun_3114, Mhun_3155.
3-Oxododecanoyl-[acp] <=> (3R)-3-Hydroxydodecanoyl-[acyl-carrier protein]. (3R)-3-Hydroxydodecanoyl-[acyl-carrier protein] + NADP+ <=> 3-Oxododecanoyl-[acp] + NADPH + H+ (R04964, EC 1.1.1.100). Catalysed by 3-oxoacyl-[acyl-carrier protein] reductase: Mhun_3114, Mhun_3155.
3-Oxotetradecanoyl-[acp] <=> (3R)-3-Hydroxytetradecanoyl-[acyl-carrier protein]. (3R)-3-Hydroxytetradecanoyl-[acyl-carrier protein] + NADP+ <=> 3-Oxotetradecanoyl-[acp] + NADPH + H+ (R04566, EC 1.1.1.100). Catalysed by 3-oxoacyl-[acyl-carrier protein] reductase: Mhun_3114, Mhun_3155.
3-Oxohexadecanoyl-[acp] <=> (3R)-3-Hydroxypalmitoyl-[acyl-carrier protein]. (3R)-3-Hydroxypalmitoyl-[acyl-carrier protein] + NADP+ <=> 3-Oxohexadecanoyl-[acp] + NADPH + H+ (R04543, EC 1.1.1.100). Catalysed by 3-oxoacyl-[acyl-carrier protein] reductase: Mhun_3114, Mhun_3155.
Hexadecanoic acid => Palmitoyl-CoA. ATP + Hexadecanoic acid + CoA <=> AMP + Palmitoyl-CoA + Diphosphate (R01280, EC 6.2.1.3). Catalysed by long-chain-fatty-acid---CoA ligase: Mhun_2450, Mhun_3158.
3-Oxoacyl-[acyl-carrier protein] <=> (3R)-3-Hydroxyacyl-[acyl-carrier protein]. (3R)-3-Hydroxyacyl-[acyl-carrier protein] + NADP+ <=> 3-Oxoacyl-[acyl-carrier protein] + NADPH + H+ (R02767, EC 1.1.1.100). Catalysed by 3-oxoacyl-[acyl-carrier protein] reductase: Mhun_3114, Mhun_3155.
3-Oxostearoyl-[acp] <=> (3R)-3-Hydroxyoctadecanoyl-[acyl-carrier protein]. 3-Oxostearoyl-[acp] + NADPH + H+ <=> (3R)-3-Hydroxyoctadecanoyl-[acyl-carrier protein] + NADP+ (R07763, EC 1.1.1.100). Catalysed by 3-oxoacyl-[acyl-carrier protein] reductase: Mhun_3114, Mhun_3155.
Long-chain fatty acid => Long-chain acyl-CoA. ATP + Long-chain fatty acid + CoA <=> AMP + Diphosphate + Long-chain acyl-CoA (R00390, EC 6.2.1.3). Catalysed by long-chain-fatty-acid---CoA ligase: Mhun_2450, Mhun_3158.

The pathway described above: Fatty acid biosynthesis - Methanospirillum hungatei
KEGG pathway mhu00061
Class: Metabolism > Lipid metabolism

[Modules complete in this genome]
beta-Oxidation, acyl-CoA synthesis (M00086)
